N-glycan degradation in Fusarium mundagurra

Class: Glycan metabolism. Proteins placed by automatic annotation (unreviewed entries).

Other members. Genes: FMUND_8835 (A0A8H6DBT7)
